L-methionine biosynthesis via de novo pathway in Asbolus verrucosus

Class: Amino-acid biosynthesis. Proteins placed by automatic annotation (unreviewed entries).

Other members. Genes: BDFB_006146 (A0A482V449)
